Clusters of the STRING functional association network
Organism: Nocardia seriolae

Mostly uncharacterized, incl. Transcription factor WhiB, and N-terminal of MaoC-like dehydratase: APA94404.1, whiB, APA94716.1, crgA, APA95211.1, APA95432.1, APA95444.1, whiB-2, APA96190.1, APA96242.1, whiB-4, APA97051.1, APA97060.1, APA97209.1, APA97214.1, APA97304.1, APA97613.1, APA98918.1, APA99395.1, APA99396.1, APA99397.1, APA99838.1, APA99872.1, APA99877.1, APA99909.1, APA99939.1, APB00004.1, APB00015.1, APB00022.1, APB00023.1, APB00024.1, APB00161.1, APB00467.1, APB00980.1, APB00981.1, gdh2, ettA, APB00984.1, APB00986.1, whiB-6, APB01790.1
Mixed, incl. Transcription factor WhiB, and MerR-type HTH domain: whiB, APA94716.1, APA95444.1, whiB-2, APA96190.1, APA96242.1, whiB-4, APA97051.1, APA97214.1, APA97304.1, APA97613.1, APA98918.1, APA99395.1, APA99396.1, APA99397.1, APA99872.1, APA99877.1, APA99909.1, APA99939.1, APB00004.1, APB00015.1, APB00161.1, APB00467.1, whiB-6, APB01790.1
Mixed, incl. Transcription factor WhiB, and MerR-type HTH domain: whiB, APA94716.1, APA95444.1, whiB-2, APA97051.1, APA97214.1, APA97304.1, APA99395.1, APA99396.1, APA99397.1, APA99872.1, APA99877.1, APA99909.1, APB00161.1, APB00467.1, whiB-6, APB01790.1
Mostly uncharacterized, incl. Transcription factor WhiB, and Heme biosynthetic process: APA94716.1, APA95444.1, whiB-2, APA97051.1, APA97214.1, APA97304.1, APA99872.1, APA99877.1, APA99909.1, APB00161.1, APB00467.1, APB01790.1
Mixed, incl. Positive regulation of RNA biosynthetic process: APA94716.1, APA95444.1, APA97051.1, APA99909.1, APB00161.1
Mixed, incl. N-terminal of MaoC-like dehydratase, and Lsr2: APA94404.1, crgA, APA95211.1, APA95432.1, APA97060.1, APA97209.1, APA99838.1, APB00980.1, APB00981.1, gdh2, ettA, APB00984.1, APB00986.1
Mixed, incl. N-terminal of MaoC-like dehydratase, and Lsr2: APA94404.1, crgA, APA95211.1, APA95432.1, APA97060.1, APA97209.1, APA99838.1
Mixed, incl. Copper resistance protein D, and Glutamate catabolic process: APB00980.1, APB00981.1, gdh2, ettA, APB00984.1, APB00986.1
Mixed, incl. Homing endonuclease, and CofD-like domain superfamily: APA98196.1, APA98197.1, APA98199.1, yvcK, whiA, APA98206.1
Mixed, incl. tRNA endonuclease-like domain superfamily, and Universal stress protein A family: APA97650.1, APB01205.1, APB01206.1, APB01207.1, APB01208.1, nucS, APB01213.1
Mixed, incl. Sugar-phosphatase activity, and Phenylacetate catabolic process: APA96194.1, APA96195.1, APA96198.1, APA96199.1, APA96200.1, APA96201.1
Mixed, incl. Biotin metabolic process, and Cyclic phosphodiesterase: bisC, bioA, APA97490.1, APA97491.1, bioF, bioD-2, APA97494.1, APA97495.1, APA97496.1, APA97499.1, APA97500.1, APA97504.1, bioB, dapC, APA97507.1, APA97623.1, birA, APB01315.1, APB01316.1, APB01317.1
Mixed, incl. Biotin metabolic process, and Cyclic phosphodiesterase: bisC, bioA, bioF, bioD-2, APA97504.1, bioB, dapC, APA97507.1, APA97623.1, birA
Biotin biosynthesis, and Cyclic phosphodiesterase: bioA, bioF, bioD-2, bioB, APA97623.1
Mixed, incl. Activator of Hsp90 ATPase homologue 1-like, C-terminal, and Alkaline-phosphatase-like, core domain superfamily: APA97494.1, APA97495.1, APA97496.1, APA97499.1, APA97500.1
Mostly uncharacterized, incl. ABC-type glycine betaine transport system, substrate-binding domain, and FR47-like protein: APA94383.1, APA94384.1, def, APA94386.1, APA96053.1, APA96054.1, APA96055.1, APA96056.1, APA96057.1, APA98043.1, APB00164.1, APB00165.1, APB00707.1, APB00882.1, APB01394.1, APB01395.1, APB01802.1, APB01804.1
Mixed, incl. ABC-type glycine betaine transport system, substrate-binding domain, and Modified amino acid transport: APA96053.1, APA96054.1, APA96055.1, APA96056.1, APA96057.1, APA98043.1, APB00707.1, APB00882.1, APB01802.1, APB01804.1
ABC-type glycine betaine transport system, substrate-binding domain, and Modified amino acid transport: APA96053.1, APA96054.1, APA96055.1, APA96056.1, APA96057.1
Mixed, incl. FR47-like protein, and Peptide deformylase: APA94383.1, APA94384.1, def, APA94386.1, APB01394.1, APB01395.1
Mixed, incl. Fusaric acid resistance protein-like, and SpoU rRNA Methylase family: APA95203.1, APA95204.1, APA95205.1, APA95213.1, APA95214.1
Mixed, incl. Protein catabolic process, and Mycothiol metabolic process: APA94250.1, mshA, degP, APA94451.1, APA94915.1, APA94962.1, APA94963.1, APA95004.1, APA95006.1, mshD, greA, APA95841.1, mca, APA95843.1, mrx1, APA95895.1, mshB, tatB, APA96058.1, APA96080.1, APA96202.1, APA96629.1, APA96630.1, APA96632.1, APA96633.1, APA96634.1, APA97047.1, APA97983.1, APA98143.1, panE, APA98757.1, APA98791.1, APA98792.1, APA98793.1, mshC, APA99068.1, map, APA99120.1, tatC, tatA, APA99125.1, APA99126.1, APA99127.1, pafA, psmA, psmB, pup, APA99133.1, arc, APA99176.1, APB01089.1, APB01176.1, APB01177.1, APB01178.1, APB01180.1, APB01181.1, APB01182.1, cmmT, APB01184.1, clpS
Mixed, incl. Protein catabolic process, and Mycothiol metabolic process: APA94250.1, mshA, degP, APA94915.1, APA94962.1, APA94963.1, mshD, greA, APA95841.1, mca, APA95843.1, mrx1, APA95895.1, mshB, tatB, APA96058.1, APA96080.1, APA96202.1, APA97047.1, APA98143.1, panE, APA98757.1, APA98791.1, APA98792.1, APA98793.1, mshC, APA99120.1, tatC, tatA, APA99125.1, APA99126.1, APA99127.1, pafA, psmA, psmB, pup, APA99133.1, arc, APA99176.1, APB01089.1, APB01176.1, APB01177.1, APB01178.1, APB01180.1, APB01181.1, APB01182.1, cmmT, APB01184.1, clpS
Mixed, incl. Proteasomal protein catabolic process, and TAT protein transport complex: degP, APA94915.1, tatB, APA96058.1, APA96202.1, APA98143.1, panE, tatC, tatA, APA99125.1, APA99126.1, APA99127.1, pafA, psmA, psmB, pup, APA99133.1, arc, APA99176.1, APB01089.1, APB01176.1, APB01177.1, APB01178.1, APB01180.1, APB01181.1, APB01182.1, cmmT, APB01184.1, clpS
Mixed, incl. Proteasomal protein catabolic process, and TAT protein transport complex: degP, APA94915.1, tatB, APA96058.1, APA96202.1, APA98143.1, panE, tatC, tatA, APA99125.1, APA99126.1, APA99127.1, pafA, psmA, psmB, pup, APA99133.1, arc, APA99176.1, APB01089.1
Proteasomal protein catabolic process, and Proteasome binding: degP, APA94915.1, APA96058.1, APA96202.1, pafA, psmA, psmB, pup, APA99133.1, arc
Proteasome: psmA, psmB, pup, APA99133.1, arc
TAT protein transport complex, and WYL domain: tatB, tatC, tatA, APA99126.1, APA99127.1
Cysteine biosynthetic process, and ArgJ-like domain superfamily: APB01180.1, APB01181.1, APB01182.1, cmmT, APB01184.1, clpS
Mixed, incl. Mycothiol metabolic process, and Domain of unknown function DUF4190: APA94250.1, mshA, APA94962.1, APA94963.1, mshD, greA, APA95841.1, mca, APA95843.1, mrx1, APA95895.1, mshB, APA96080.1, APA97047.1, APA98757.1, APA98791.1, APA98792.1, APA98793.1, mshC, APA99120.1
Mixed, incl. Mycothiol metabolic process, and Glutaredoxin: APA94250.1, mshA, mshD, mrx1, APA95895.1, mshB, APA98757.1, APA98791.1, APA98792.1, APA98793.1, mshC
Mycothiol biosynthetic process, and Nucleoplasm: mshD, mshB, APA98791.1, APA98792.1, APA98793.1, mshC
Pyruvate: pckA, eno, sfcA, APA97573.1, pckG, ppsA, APA98944.1, APA99205.1, ppc, APB00546.1, APB00836.1, ppdK
Mixed, incl. Regulation of DNA-templated transcription, elongation, and GlcNAc-PI de-N-acetylase: greA, APA95841.1, mca, APA95843.1, APA99120.1
Mixed, incl. ANTAR (AmiR and NasR transcription antitermination regulators) is an RNA-binding domain found in bacterial transcription antitermination regulatory proteins. The majority of the domain consists of a coiled-coil., and Protein of unknown function (DUF664): APA94451.1, APA95004.1, APA95006.1, APA96629.1, APA96630.1, APA96632.1, APA96633.1, APA96634.1, APA97983.1, APA99068.1, map
Mixed, incl. Protein of unknown function (DUF664), and Protein initiator methionine removal: APA94451.1, APA95004.1, APA95006.1, APA97983.1, APA99068.1, map
Phosphoenolpyruvate carboxykinase activity, and Pyruvate carboxylase activity: pckA, pckG, ppc, APB00546.1, ppdK
ANTAR (AmiR and NasR transcription antitermination regulators) is an RNA-binding domain found in bacterial transcription antitermination regulatory proteins. The majority of the domain consists of a coiled-coil., and Protein of unknown function (DUF3533): APA96629.1, APA96630.1, APA96632.1, APA96633.1, APA96634.1
Mixed, incl. Cell projection, and Tetrahydrobiopterin metabolic process: pcbD, APA95953.1, APA95954.1, APA95955.1, APA95957.1, APA95958.1, APA95959.1, APA95960.1, helY, phhA
Mixed, incl. Phosphatidylinositol metabolic process, and FAD-binding, type PCMH, subdomain 1: APA95955.1, APA95957.1, APA95958.1, APA95959.1, APA95960.1
Mixed, incl. DSBA-like thioredoxin domain, and SnoaL-like domain: APA99141.1, APA99142.1, APA99143.1, APA99144.1, APA99145.1, APA99147.1, APB00958.1
